A KEGG organism pathway
Organism: Marinobacter flavimaris (Prokaryotes > Bacteria > other Gammaproteobacteria > Marinobacter)
Derived from the reference map by orthology, which does not show that the pathway is active here.
Only part of this genome's gene assignments is listed here.

[Reactions]
- Geranoyl-CoA => 3-(4-Methylpent-3-en-1-yl)pent-2-enedioyl-CoA. ATP + Geranoyl-CoA + HCO3- <=> ADP + Orthophosphate + 3-(4-Methylpent-3-en-1-yl)pent-2-enedioyl-CoA (R03494, EC 6.4.1.5). Catalysed by geranyl-CoA carboxylase alpha subunit: ACGK9W_10560.
- (2E)-5-Methylhexa-2,4-dienoyl-CoA => 3-Hydroxy-5-methylhex-4-enoyl-CoA. (2E)-5-Methylhexa-2,4-dienoyl-CoA + H2O <=> 3-Hydroxy-5-methylhex-4-enoyl-CoA (R08093, EC 4.2.1.17). Catalysed by 3-hydroxyacyl-CoA dehydrogenase / enoyl-CoA hydratase / 3-hydroxybutyryl-CoA epimerase / enoyl-CoA isomerase: fadB (ACGK9W_05105).
- 3-Hydroxy-5-methylhex-4-enoyl-CoA => 5-Methyl-3-oxo-4-hexenoyl-CoA. 3-Hydroxy-5-methylhex-4-enoyl-CoA + NAD+ <=> 5-Methyl-3-oxo-4-hexenoyl-CoA + NADH + H+ (R08094, EC 1.1.1.35). Catalysed by 3-hydroxyacyl-CoA dehydrogenase / enoyl-CoA hydratase / 3-hydroxybutyryl-CoA epimerase / enoyl-CoA isomerase: fadB.
- cis-2-Methyl-5-isopropylhexa-2,5-dienoyl-CoA => 3-Hydroxy-2,6-dimethyl-5-methylene-heptanoyl-CoA. cis-2-Methyl-5-isopropylhexa-2,5-dienoyl-CoA + H2O <=> 3-Hydroxy-2,6-dimethyl-5-methylene-heptanoyl-CoA (R06411, EC 4.2.1.17). Catalysed by 3-hydroxyacyl-CoA dehydrogenase / enoyl-CoA hydratase / 3-hydroxybutyryl-CoA epimerase / enoyl-CoA isomerase: fadB.
- trans-2-Methyl-5-isopropylhexa-2,5-dienoyl-CoA => 3-Hydroxy-2,6-dimethyl-5-methylene-heptanoyl-CoA. trans-2-Methyl-5-isopropylhexa-2,5-dienoyl-CoA + H2O <=> 3-Hydroxy-2,6-dimethyl-5-methylene-heptanoyl-CoA (R06412, EC 4.2.1.17). Catalysed by 3-hydroxyacyl-CoA dehydrogenase / enoyl-CoA hydratase / 3-hydroxybutyryl-CoA epimerase / enoyl-CoA isomerase: fadB.
- Citronellyl-CoA => Geranoyl-CoA. Citronellyl-CoA + Acceptor <=> Geranoyl-CoA + Reduced acceptor (R08089, EC 1.3.99.-). Catalysed by citronellyl-CoA dehydrogenase: ACGK9W_10550.

Name of this pathway: Pinene, camphor and geraniol degradation - Marinobacter flavimaris
KEGG pathway mfli00907
Class: Metabolism > Metabolism of terpenoids and polyketides
